Riboflavin/FAD biosynthesis in Muriicola soli MMS17-SY002

Genome GCF_004139715.1 (Bacteroidota); 8 of 12 orthologous groups present.

- ribA, GTP cyclohydrolase II (COG0807; EC 3.5.4.25): EQY75_RS05535 (WP_129603601.1, 380 aa)
  GTP + 4 H2O = 2,5-diamino-6-hydroxy-4-(5-phosphoribosylamino)-pyrimidine + formate + 2 phosphate + 3 H(+)
- ArfB, 2-amino-5-formylamino-6-ribosylaminopyrimidin-4-one 5'-monophosphate deformylase (COG1402; EC 3.5.1.102): EQY75_RS02455 (WP_174719392.1, 255 aa), EQY75_RS03270 (WP_129602846.1, 266 aa)
  2-amino-5-formylamino-6-(5-phospho-D-ribosylamino)pyrimidin-4(3H)-one + H2O = 2,5-diamino-6-(1-D-ribosylamino)pyrimidin-4(3H)-one 5'-phosphate + formate + H(+)
- RibD1, Diaminohydroxyphosphoribosylaminopyrimidine deaminase (COG0117; EC 3.5.4.26): EQY75_RS07475 (WP_129604462.1, 350 aa)
  2,5-diamino-6-hydroxy-4-(5-phosphoribosylamino)-pyrimidine + H2O + H(+) = 5-amino-6-(5-phospho-D-ribosylamino)uracil + NH4(+)
- RibD2, 5-amino-6-(5-phosphoribosylamino)uracil reductase (COG1985; EC 1.1.1.193): EQY75_RS07475 (WP_129604462.1, 350 aa)
  5-amino-6-(5-phospho-D-ribitylamino)uracil + NADP(+) = 5-amino-6-(5-phospho-D-ribosylamino)uracil + NADPH + H(+)
- RibB, 3,4-dihydroxy-2-butanone 4-phosphate synthase (COG0108; EC 4.1.99.12): EQY75_RS05535 (WP_129603601.1, 380 aa)
  D-ribulose 5-phosphate = (2S)-2-hydroxy-3-oxobutyl phosphate + formate + H(+)
- RibE, 6,7-dimethyl-8-ribityllumazine synthase (COG0054; EC 2.5.1.78): EQY75_RS08570 (WP_129604954.1, 160 aa)
  (2S)-2-hydroxy-3-oxobutyl phosphate + 5-amino-6-(D-ribitylamino)uracil = 6,7-dimethyl-8-(1-D-ribityl)lumazine + phosphate + 2 H2O + H(+)
- RibC, Riboflavin synthase (COG0307; EC 2.5.1.9): EQY75_RS12605 (WP_129606395.1, 195 aa)
  2 6,7-dimethyl-8-(1-D-ribityl)lumazine + H(+) = 5-amino-6-(D-ribitylamino)uracil + riboflavin
- RibF1, FAD synthase (COG0196; EC 2.7.7.2): EQY75_RS00605 (WP_129601932.1, 308 aa)
  FMN + ATP + H(+) = FAD + diphosphate
Not found in this genome: gch3 (COG2429), RibCA (COG1731), RifK (COG1339), RibL (COG0615)
